# Lysine biosynthesis - Antarcticibacterium flavum
KEGG pathway afla00300
Organism: Antarcticibacterium flavum (Prokaryotes > Bacteria > Bacteroidota > Antarcticibacterium)
Derived from the reference map by orthology, which does not show that the pathway is active here.
Class: Metabolism > Amino acid metabolism

Lysine biosynthesis, DAP aminotransferase pathway, aspartate => lysine (module M00527, complete in this genome)
1) L-Aspartate => 4-Phospho-L-aspartate. ATP + L-Aspartate <=> ADP + 4-Phospho-L-aspartate (R00480, EC 2.7.2.4). Catalysed by aspartate kinase: FHG64_01590, FHG64_08080; bifunctional aspartokinase / homoserine dehydrogenase 1: thrA (FHG64_03830).
2) 4-Phospho-L-aspartate => L-Aspartate 4-semialdehyde. L-Aspartate 4-semialdehyde + Orthophosphate + NADP+ <=> 4-Phospho-L-aspartate + NADPH + H+ (R02291, EC 1.2.1.11). Catalysed by aspartate-semialdehyde dehydrogenase: FHG64_09905.
3) L-Aspartate 4-semialdehyde => (2S,4S)-4-Hydroxy-2,3,4,5-tetrahydrodipicolinate. L-Aspartate 4-semialdehyde + Pyruvate <=> (2S,4S)-4-Hydroxy-2,3,4,5-tetrahydrodipicolinate + H2O (R10147, EC 4.3.3.7). Catalysed by 4-hydroxy-tetrahydrodipicolinate synthase: FHG64_14465.
4) (2S,4S)-4-Hydroxy-2,3,4,5-tetrahydrodipicolinate => 2,3,4,5-Tetrahydrodipicolinate. 2,3,4,5-Tetrahydrodipicolinate + NAD+ + H2O <=> (2S,4S)-4-Hydroxy-2,3,4,5-tetrahydrodipicolinate + NADH + H+ (R04198, EC 1.17.1.8). Catalysed by 4-hydroxy-tetrahydrodipicolinate reductase: dapB (FHG64_17140). Alternatively: 2,3,4,5-Tetrahydrodipicolinate + NADP+ + H2O <=> (2S,4S)-4-Hydroxy-2,3,4,5-tetrahydrodipicolinate + NADPH + H+ (R04199, EC 1.17.1.8). Catalysed by 4-hydroxy-tetrahydrodipicolinate reductase: dapB.
5) 2,3,4,5-Tetrahydrodipicolinate <=> LL-2,6-Diaminoheptanedioate. LL-2,6-Diaminoheptanedioate + 2-Oxoglutarate <=> 2,3,4,5-Tetrahydrodipicolinate + L-Glutamate + H2O (R07613, EC 2.6.1.83). Catalysed by LL-diaminopimelate aminotransferase: FHG64_05470.
6) LL-2,6-Diaminoheptanedioate <=> meso-2,6-Diaminoheptanedioate (R02735, EC 5.1.1.7). Catalysed by diaminopimelate epimerase: FHG64_14355.
7) meso-2,6-Diaminoheptanedioate => L-Lysine. meso-2,6-Diaminoheptanedioate <=> L-Lysine + CO2 (R00451, EC 4.1.1.20). Catalysed by diaminopimelate decarboxylase: lysA (FHG64_04625).

Lysine biosynthesis, succinyl-DAP pathway, aspartate => lysine (module M00016, partly present)
1) L-Aspartate => 4-Phospho-L-aspartate. Reaction R00480 (FHG64_01590, FHG64_08080, thrA), as in step 1 of module M00527.
2) 4-Phospho-L-aspartate => L-Aspartate 4-semialdehyde. Reaction R02291 (FHG64_09905), as in step 2 of module M00527.
3) L-Aspartate 4-semialdehyde => (2S,4S)-4-Hydroxy-2,3,4,5-tetrahydrodipicolinate. Reaction R10147 (FHG64_14465), as in step 3 of module M00527.
4) (2S,4S)-4-Hydroxy-2,3,4,5-tetrahydrodipicolinate => 2,3,4,5-Tetrahydrodipicolinate. Reaction R04198 (dapB), as in step 4 of module M00527. Alternatively: Reaction R04199 (dapB), as in step 4 of module M00527.
5) 2,3,4,5-Tetrahydrodipicolinate => N-Succinyl-2-L-amino-6-oxoheptanedioate. Succinyl-CoA + 2,3,4,5-Tetrahydrodipicolinate + H2O <=> CoA + N-Succinyl-2-L-amino-6-oxoheptanedioate (R04365, EC 2.3.1.117). Catalysed by 2,3,4,5-tetrahydropyridine-2,6-dicarboxylate N-succinyltransferase: FHG64_16935.
6) N-Succinyl-2-L-amino-6-oxoheptanedioate <=> N-Succinyl-LL-2,6-diaminoheptanedioate. N-Succinyl-LL-2,6-diaminoheptanedioate + 2-Oxoglutarate <=> N-Succinyl-2-L-amino-6-oxoheptanedioate + L-Glutamate (R04475, EC 2.6.1.17). Catalysed by acetylornithine/N-succinyldiaminopimelate aminotransferase: FHG64_04410, FHG64_17000, FHG64_18500.
7) N-Succinyl-LL-2,6-diaminoheptanedioate => LL-2,6-Diaminoheptanedioate. Reaction R02734. No gene is listed for this step.
8) LL-2,6-Diaminoheptanedioate <=> meso-2,6-Diaminoheptanedioate. Reaction R02735 (FHG64_14355), as in step 6 of module M00527.
9) meso-2,6-Diaminoheptanedioate => L-Lysine. Reaction R00451 (lysA), as in step 7 of module M00527.

Further reactions
meso-2,6-Diaminoheptanedioate => UDP-N-acetylmuramoyl-L-alanyl-gamma-D-glutamyl-meso-2,6-diaminopimelate. ATP + UDP-N-acetylmuramoyl-L-alanyl-D-glutamate + meso-2,6-Diaminoheptanedioate <=> ADP + Orthophosphate + UDP-N-acetylmuramoyl-L-alanyl-gamma-D-glutamyl-meso-2,6-diaminopimelate (R02788, EC 6.3.2.13). Catalysed by UDP-N-acetylmuramoyl-L-alanyl-D-glutamate--2,6-diaminopimelate ligase: FHG64_06685.
UDP-N-acetylmuramoyl-L-alanyl-gamma-D-glutamyl-meso-2,6-diaminopimelate => UDP-N-acetylmuramoyl-L-alanyl-D-glutamyl-6-carboxy-L-lysyl-D-alanyl-D-alanine. ATP + UDP-N-acetylmuramoyl-L-alanyl-gamma-D-glutamyl-meso-2,6-diaminopimelate + D-Alanyl-D-alanine <=> ADP + Orthophosphate + UDP-N-acetylmuramoyl-L-alanyl-D-glutamyl-6-carboxy-L-lysyl-D-alanyl-D-alanine (R04617, EC 6.3.2.10). Catalysed by UDP-N-acetylmuramoyl-tripeptide--D-alanyl-D-alanine ligase: murF (FHG64_07355).
L-Homoserine <=> L-Aspartate 4-semialdehyde. L-Homoserine + NAD+ <=> L-Aspartate 4-semialdehyde + NADH + H+ (R01773, EC 1.1.1.3). Catalysed by bifunctional aspartokinase / homoserine dehydrogenase 1: thrA.
L-Homoserine <=> L-Aspartate 4-semialdehyde. L-Homoserine + NADP+ <=> L-Aspartate 4-semialdehyde + NADPH + H+ (R01775, EC 1.1.1.3). Catalysed by bifunctional aspartokinase / homoserine dehydrogenase 1: thrA.

Modules complete in this genome
Lysine biosynthesis, DAP aminotransferase pathway, aspartate => lysine (M00527)
